Organism: Methylocystis hirsuta. Proteins placed by automatic annotation (unreviewed entries).

Other members. Genes: lspA (D1O30_17025, A0A3M9XSP1)

Pathway: lipoprotein biosynthesis (signal peptide cleavage) (protein modification) in Methylocystis hirsuta.
